A KEGG organism pathway
Organism: Lysinibacillus louembei (Prokaryotes > Bacteria > Bacilli > Lysinibacillus)
Genes are placed on KEGG's reference pathway by orthology. The organism may not use every step.

## Reactions
- trans,trans-Farnesyl diphosphate => Presqualene diphosphate. 2 trans,trans-Farnesyl diphosphate <=> Diphosphate + Presqualene diphosphate (R00702, EC 2.5.1.21). Catalysed by farnesyl-diphosphate farnesyltransferase: R6U77_15935.
- Presqualene diphosphate => Squalene. Presqualene diphosphate + NADPH + H+ <=> Diphosphate + Squalene + NADP+ (R02872, EC 2.5.1.21). Catalysed by farnesyl-diphosphate farnesyltransferase: R6U77_15935.

This pathway is Steroid biosynthesis - Lysinibacillus louembei.
KEGG pathway llb00100
Class: Metabolism > Lipid metabolism
